Organism: Pleomorphomonas carboxyditropha. Proteins placed by automatic annotation (unreviewed entries).

Sub-pathway: 2-amino-4-hydroxy-6-hydroxymethyl-7,8-dihydropteridine diphosphate from 7,8-dihydroneopterin triphosphate
Step 3 of 4: dihydroneopterin aldolase (EC 4.1.2.25). Genes: folB (CJ014_13690, A0A2G9WXA5)
  7,8-dihydroneopterin = 6-hydroxymethyl-7,8-dihydropterin + glycolaldehyde [RHEA:10540]

Sub-pathway: 7,8-dihydrofolate from 2-amino-4-hydroxy-6-hydroxymethyl-7,8-dihydropteridine diphosphate and 4-aminobenzoate
Step 1 of 2: dihydropteroate synthase (EC 2.5.1.15). Genes: folP (CJ014_13695, A0A2G9WVL3)
  (7,8-dihydropterin-6-yl)methyl diphosphate + 4-aminobenzoate = 7,8-dihydropteroate + diphosphate [RHEA:19949]
Step 2 of 2: tetrahydrofolate synthase (EC 6.3.2.17); dihydrofolate synthase (EC 6.3.2.12). Genes: CJ014_13055 (A0A2G9WWE5)
  (6S)-5,6,7,8-tetrahydrofolyl-(gamma-L-Glu)(n) + L-glutamate + ATP = (6S)-5,6,7,8-tetrahydrofolyl-(gamma-L-Glu)(n+1) + ADP + phosphate + H(+) [RHEA:10580]
  7,8-dihydropteroate + L-glutamate + ATP = 7,8-dihydrofolate + ADP + phosphate + H(+) [RHEA:23584]
  10-formyltetrahydrofolyl-(gamma-L-Glu)(n) + L-glutamate + ATP = 10-formyltetrahydrofolyl-(gamma-L-Glu)(n+1) + ADP + phosphate + H(+) [RHEA:51904]
  (6R)-5,10-methylenetetrahydrofolyl-(gamma-L-Glu)(n) + L-glutamate + ATP = (6R)-5,10-methylenetetrahydrofolyl-(gamma-L-Glu)(n+1) + ADP + phosphate + H(+) [RHEA:51912]

Sub-pathway: 5,6,7,8-tetrahydrofolate from 7,8-dihydrofolate
Step 1 of 1: dihydrofolate reductase (EC 1.5.1.3). Genes: CJ014_00470 (A0A2G9X107)
  (6S)-5,6,7,8-tetrahydrofolate + NADP(+) = 7,8-dihydrofolate + NADPH + H(+) [RHEA:15009]

Not placed at a step:
Other members. Genes: folK (CJ014_13685, A0A2G9WVP1)

Pathway: tetrahydrofolate biosynthesis (cofactor biosynthesis) in Pleomorphomonas carboxyditropha.
